Transport, Outer Membrane in Psychroserpens burtonensis DSM 12212
Subsystem of EMBL GEMs Psychroserpens burtonensis DSM 12212, a genome-scale metabolic model of Psychroserpens burtonensis DSM 12212. It holds 12 reactions and 6 genes.
The model file names no subsystems; reactions are grouped by the subsystem or pathway that their identifiers have in BiGG, VMH, KEGG or MetaCyc, so a group may be only a fragment of its pathway.

- Butanol [extracellular space] ⇌ Butanol [periplasm]. Butanol transport via diffusion (extracellular to periplasm), encoded by WP_028871948.1 or WP_028872875.1.
- Guanine [extracellular space] ⇌ Guanine [periplasm]. Guanine transport via diffusion (extracellular to periplasm), encoded by WP_028871948.1 or WP_028872875.1.
- Bicarbonate [extracellular space] ⇌ Bicarbonate [periplasm]. Bicarbonate transport via diffusion (extracellular to periplasm), no gene assigned.
- 4-Hydroxyphenylacetate [extracellular space] ⇌ 4-Hydroxyphenylacetate [periplasm]. 4-hydroxyphenylacetate transport via diffusion (extracellular to periplasm), encoded by WP_028872721.1.
- KDO(2)-lipid IV(A) [periplasm] → KDO(2)-lipid IV(A) [extracellular space]. KDO(2)-lipid IV A transport via vector (periplasm to extracellular), no gene assigned.
- Protoheme [periplasm] → Protoheme [extracellular space]. Protoheme transport irreversible out via diffusion (periplasm to extracellular), no gene assigned.
- H+ [periplasm] + Salmochelin-S4-Fe-III [extracellular space] → H+ [cytosol] + Salmochelin-S4-Fe-III [periplasm]. Salmochelin S4 Fe III transport via ton system extracellular, no gene assigned.
- Toluene [extracellular space] ⇌ Toluene [periplasm]. Toluene  outer membrane porin transport, encoded by WP_028871948.1 or WP_028872875.1.
- Novobiocin [extracellular space] ⇌ Novobiocin [periplasm]. Novobiocin transport via diffusion (extracellular to periplasm), spontaneous (no gene).
- H+ [periplasm] + Novobiocin [periplasm] → H+ [cytosol] + Novobiocin [extracellular space]. Novobiocin transport via TolC system, encoded by WP_028872367.1 and WP_028872368.1 and WP_028872676.1.
- Rifampin [extracellular space] ⇌ Rifampin [periplasm]. Rifampin transport via diffusion (extracellular to periplasm), spontaneous (no gene).
- H+ [periplasm] + Rifampin [periplasm] → H+ [cytosol] + Rifampin [extracellular space]. Rifampin transport via TolC system, encoded by WP_028872367.1 and WP_028872368.1 and WP_028872676.1.

Genes: WP_028871948.1, WP_028872875.1, WP_028872721.1, WP_028872367.1, WP_028872368.1, WP_028872676.1